A KEGG organism pathway
Organism: Vollenhovia emeryi (Eukaryotes > Animals > Insects > Hymenoptera)
Genes are placed on KEGG's reference pathway by orthology. The organism may not use every step.

## Genes
* Sur (105569684): ATP-binding cassette subfamily C (CFTR/MRP) member 9 [K05033]
* ldd (105562133): ATP binding cassette, subfamily A (ABC1), member 13 [K05647]
* 105569682: ATP-binding cassette, subfamily B (MDR/TAP), member 8 [K05655]
* 105568237: ATP-binding cassette, subfamily B (MDR/TAP), member 10 [K05657]
* Mdr49 (105562134): ATP-binding cassette, subfamily B (MDR/TAP), member 1 [K05658; EC 7.6.2.2]
* Hmt-1 (105563261): ATP-binding cassette, subfamily B (MDR/TAP), member 6 [K05661]
* ABCB7 (105557787): ATP-binding cassette, subfamily B (MDR/TAP), member 7 [K05662]
* MRP (105569914): ATP-binding cassette, subfamily C (CFTR/MRP), member 1 [K05665; EC 7.6.2.3]
* 105567960: ATP-binding cassette, subfamily C (CFTR/MRP), member 5 [K05668]
* 105567454: probable multidrug resistance-associated protein lethal(2)03659 [K05673]
* Cftr (105570034): multidrug resistance-associated protein 4 isoform X1 [K05673]
* 105568488: ATP-binding cassette, subfamily C (CFTR/MRP), member 10 [K05674]
* ABCD (105566326): ATP-binding cassette, subfamily D (ALD), member 2 [K05676; EC 7.6.2.4]
* Pmp70 (105562597): ATP-binding cassette, subfamily D (ALD), member 3 [K05677; EC 7.6.2.4]
* 105564381: ATP-binding cassette sub-family G member 1-like [K05679]
* 105567872: ATP-binding cassette sub-family G member 4 isoform X1 [K05679]
* 105560840: ATP-binding cassette, subfamily G (WHITE), member 4 [K05680]
* E23 (105562088): ATP-binding cassette, subfamily G (WHITE), member 2 [K05681]
* 105561200: ATP-binding cassette, subfamily G (WHITE), member 8 (sterolin 2) [K05684]

Name of this pathway: ABC transporters - Vollenhovia emeryi
KEGG pathway vem02010
Class: Environmental Information Processing > Membrane transport
